# Xylose Degradation I (PW337891)

Organism: Halococcus morrhuae DSM 1307
Category: Metabolic
Propagated by homology from PW002105

## Summary
Escherichia coli can utilize D-xylose as the sole source of carbon and energy for the cell. A low-affinity proton motive force or a high-affinity ATP-driven (ABC) transport system brings unphosphorylated D-xylose into the cell. Following entry, D-xylose is converted to D-xylulose by an isomerase and then converted to the pentose phosphate pathway intermediate, D-xylulose 5-phosphate via a kinase. D-xylulose 5-phosphate can then enter pathways of metabolism to meet the cells needs.

## Compounds and other labels in the diagram
Adenosine diphosphate; Adenosine triphosphate; D-Xylulose; Hydrogen Ion; Phosphate; Protein; Xylulose 5-phosphate; β-D-xylopyranose